# Protein export - Lacibacter sediminis
KEGG pathway lacs03060
Organism: Lacibacter sediminis (Prokaryotes > Bacteria > Bacteroidota > Lacibacter)
Projected from a reference pathway through KEGG orthologs, so not all of it need apply to this organism.
Class: Genetic Information Processing > Folding, sorting and degradation

The protein export is the active transport of proteins from the cytoplasm to the exterior of the cell, or to the periplasmic compartment in Gram-negative bacteria. The sec dependent pathway is the general protein export system that transports newly synthesized proteins into or across the cell membrane. The translocation channel is formed from a conserved trimeric membrane protein complex, called the Sec61/SecY complex. The twin-arginine translocation (Tat) pathway is another protein transport system that transports folded proteins in bacteria, archaea, and chloroplasts. Many Tat systems comprise three functionally different membrane proteins, TatA, TatB, and TatC, but TatA and TatE seem to have overlapping functions, with TatA having by far the more important role.

Genes:
* secY (H4075_15950): preprotein translocase subunit SecY [K03076]
* secE (H4075_06435): preprotein translocase subunit SecE [K03073]
* secG (H4075_11735): preprotein translocase subunit SecG [K03075]
* secDF (H4075_12155): protein translocase subunit SecDF [K12257]
* yajC (H4075_15840): preprotein translocase subunit YajC [K03210]
* yidC (H4075_14430): membrane protein insertase YidC [K03217]
* secA (H4075_03705): preprotein translocase subunit SecA [K03070; EC 7.4.2.8]
* ffh (H4075_02960): signal recognition particle protein [K03106; EC 3.6.5.4]
* ffs (H4075_12760): signal recognition particle sRNA small type [K01983]
* ftsY (H4075_15650): signal recognition particle-docking protein FtsY [K03110]
* tatA (H4075_17190): twin-arginine translocase TatA/TatE family subunit [K03116]
* tatC (H4075_00555): twin-arginine translocase subunit TatC [K03118]
* H4075_10990: S26 family signal peptidase [K03100; EC 3.4.21.89]
* H4075_02795: lipoprotein signal peptidase [K03101; EC 3.4.23.36]
